One subsystem of AGORA2 Klebsiella sp OBRC7, a genome-scale metabolic model of Klebsiella sp OBRC7, version 2.01: 13 reactions and 13 genes.
Reactions are grouped by the subsystem they have in other AGORA2 strains.

1. 3,4-Dihydroxy-2-butanone-4-phosphate synthase, EC 4.1.99.12
   D-ribulose 5-phosphate(2-) => 3,4-dihydroxy-2-butanone 4-phosphate + Formate + H+  (cytoplasm)
   Genes: HMPREF1144_RS17465 and HMPREF1144_RS03145
   MetaNetX MNXR26412

2. riboflavin synthase, EC 2.5.1.9
   4-(1-D-Ribitylamino)-5-aminouracil + 3,4-dihydroxy-2-butanone 4-phosphate => 6,7-Dimethyl-8-(1-D-ribityl)lumazine + 2 H2O + phosphate  (cytoplasm)
   Genes: HMPREF1144_RS18200
   MetaNetX MNXR82301

3. riboflavin synthase, EC 2.5.1.9
   2 6,7-Dimethyl-8-(1-D-ribityl)lumazine => 4-(1-D-Ribitylamino)-5-aminouracil + Riboflavin  (cytoplasm)
   Genes: HMPREF1144_RS27735
   MetaNetX MNXR84099

4. Riboflavin Kinase, EC 2.7.1.26
   ATP + Riboflavin => ADP + FMN + H+  (cytoplasm)
   Genes: HMPREF1144_RS26180 and HMPREF1144_RS26180
   KEGG R00549; MetaNetX MNXR103429

5. FMN Adenylyltransferase, EC 2.7.7.2
   ATP + FMN + H+ => FAD + Diphosphate  (cytoplasm)
   Genes: HMPREF1144_RS26180 and HMPREF1144_RS26180
   Rhea 17240; KEGG R00161; MetaNetX MNXR95501

6. FMN reductase, EC 1.5.1.29
   FMN + H+ + NADH => Reduced FMN + NAD+  (cytoplasm)
   Genes: HMPREF1144_RS14895
   MetaNetX MNXR69003

7. Ferroxidase, EC 1.16.3.1
   4 Fe2+ + 4 H+ + O2 => 4 Fe3+ + 2 H2O  (cytoplasm)
   Genes: HMPREF1144_RS11855 or HMPREF1144_RS20100
   MetaNetX MNXR2250

8. GTP cyclohydrolase II, EC 3.5.4.25
   GTP + 3 H2O => 2,5-Diamino-6-hydroxy-4-(5-phosphoribosylamino)-pyrimidine + Formate + 2 H+ + Diphosphate  (cytoplasm)
   Genes: HMPREF1144_RS17465
   MetaNetX MNXR2835

9. diaminohydroxyphosphoribosylaminopyrimidine deaminase, EC 3.5.4.26
   2,5-Diamino-6-hydroxy-4-(5-phosphoribosylamino)-pyrimidine + H2O + H+ => 5-Amino-6-(5-phosphoribosylamino)uracil + Ammonium  (cytoplasm)
   Genes: HMPREF1144_RS18205 and HMPREF1144_RS18205
   MetaNetX MNXR82287

10. 5-amino-6-(5-phosphoribosylamino)uracil reductase, EC 1.1.1.193
   5-Amino-6-(5-phosphoribosylamino)uracil + H+ + NADPH => 5-Amino-6-(5-phosphoribitylamino)uracil + NADP+  (cytoplasm)
   Genes: HMPREF1144_RS18205
   MetaNetX MNXR745

11. pyrimidine phosphatase, EC 3.1.3.-
   5-Amino-6-(5-phosphoribitylamino)uracil + H2O => 4-(1-D-Ribitylamino)-5-aminouracil + phosphate  (cytoplasm)
   MetaNetX MNXR4352

12. GTP diphosphokinase, EC 2.7.6.5
   ATP + GTP => AMP + Guanosine 3-diphosphate 5-triphosphate + H+  (cytoplasm)
   Genes: HMPREF1144_RS00265 or HMPREF1144_RS10565
   MetaNetX MNXR69192

13. 5-Nucleotidase (dTMP), EC 3.1.3.35, 3.1.3.5, 3.1.3.89
   H2O + NMN => phosphate + N-Ribosylnicotinamide  (cytoplasm)
   Genes: HMPREF1144_RS17720 or HMPREF1144_RS23425
   MetaNetX MNXR15016

Genes: HMPREF1144_RS18205, HMPREF1144_RS17465, HMPREF1144_RS03145, HMPREF1144_RS11855, HMPREF1144_RS20100, HMPREF1144_RS26180, HMPREF1144_RS14895, HMPREF1144_RS00265, HMPREF1144_RS10565, HMPREF1144_RS17720, HMPREF1144_RS23425, HMPREF1144_RS18200, HMPREF1144_RS27735

Subsystem: Vitamin B2 metabolism